Pathway: Hormone signaling - Buteo buteo (common buzzard)
KEGG pathway bbut04081
Organism: Buteo buteo (common buzzard) (Eukaryotes > Animals > Birds > Accipitriformes)
Projected from a reference pathway through KEGG orthologs, so not all of it need apply to this organism.
Only part of this genome's gene assignments is listed here.
Class: Environmental Information Processing > Signaling molecules and interaction

## Interactions and regulation (reference wiring, genes placed by orthology)
- Key: -> activation, -| inhibition, => induced expression, =| repressed expression, --- binding, -+- dissociation, ..> indirect effect, -/- lost interaction, ... state change.
- TRH -> TRHR/142028727 [TRHR]
- TRHR/142028727 [TRHR] -> GNA11 group (GNA11, GNB1, GNB5, GNG4, GNG5, GNG7, GNG10, GNG12, GNGT2, 142027323 [GNAQ], 142026980 [GNA14], 142040964 [GNG11])
- GNA11 group -> PLCB1 group (PLCB1, PLCB4, PLCB2, PLCB3)
- 142030915 [NPPA] -> NPR1
- NPR1 -> 3',5'-Cyclic GMP
- 3',5'-Cyclic GMP -> PRKG1/PRKG2/142040701 [PRKG2]
- Urodilatin -> NPR1
- SST -> SSTR2 group (SSTR2, SSTR3, SSTR4, SSTR5)
- SSTR2 group -> GNAI1 group (GNAI1, GNAI2, GNAI3, GNAO1, GNB1, GNB5, GNG4, GNG5, GNG7, GNG10, GNG12, GNGT2, 142040964 [GNG11])
- GNAI1 group -| ADCY1 group (ADCY1, ADCY2, ADCY3, ADCY5, ADCY6, ADCY7, ADCY8, ADCY9)
- ADCY1 group -> 3',5'-Cyclic AMP
- 3',5'-Cyclic AMP -> PRKACB/142029950 [PKA]
- GNRH1/142039208 [GNRH] -> 142036966 [GNRHR]/142038447 [GNRHR]
- 142036966 [GNRHR]/142038447 [GNRHR] -> GNA11 group; GNAS group (GNAS, GNB1, GNB5, GNG4, GNG5, GNG7, GNG10, GNG12, GNGT2, 142040964 [GNG11])
- GNAS group -> ADCY1 group
- CRH -> CRHR1/CRHR2
- CRHR1/CRHR2 -> GNA11 group; GNAI1 group; GNAS group
- 142028587 [GHRHR] -> GNAS group
- NPPC/142030916 [NPPC] -> NPR2/142027149 [NPR2]
- NPR2/142027149 [NPR2] -> 3',5'-Cyclic GMP
- L-Noradrenaline/L-Adrenaline -> ADRA1A/ADRA1B/ADRA1D; ADRA2A group (ADRA2A, ADRA2B, ADRA2C, 142044294 [ADRA2C]); ADRB1/ADRB2
- ADRB1/ADRB2 -> GNAS group; GNAI1 group
- ADRA2A group -> GNAI1 group
- ADRA1A/ADRA1B/ADRA1D -> GNA11 group
- HCRTR2 -> GNA11 group; GNAS group
- AGT -> AGTR1; AGTR2
- AGTR2 -> GNAI1 group
- GNAI1 group -> NOS1
- AGTR1 -> GNA11 group
- Dopamine -> DRD1; DRD2/DRD3/DRD4; the complex of DRD1 + DRD2
- DRD2/DRD3/DRD4 -> GNAI1 group
- DRD1 -> GNAS group
- DRD1 -> GNA11 group
- DRD1 --- DRD2
- 142039264 [OXT] -> OXTR
- OXTR -> GNA11 group
- 142039114 [AVP] -> AVPR1A/AVPR1B
- AVPR1A/AVPR1B -> GNAS group
- MCHR2/142038441 [MCHR1] -> GNA11 group; GNAI1 group
- IGF1/IGF2 -> IGF1R
- IGF1R -> IRS1/IRS4/IRS2
- IRS1/IRS4/IRS2 -> PIK3CD group (PIK3CD, PIK3CA, PIK3CB, PIK3R1, PIK3R3, PIK3R2)
- INS -> INSR
- INSR -> IRS1/IRS4/IRS2
- GCG -> GCGR/142045643 [GCGR]
- GCGR/142045643 [GCGR] -> GNAS group; GNA11 group
- PDYN -> OPRD1/OPRK1/OPRM1
- OPRD1/OPRK1/OPRM1 -> GNA11 group; GNAI1 group
- 142035115 [GH] -> GHR
- GHR -> JAK2
- JAK2 -> 142034801 [STAT5B]
- beta-Endorphin -> OPRD1/OPRK1/OPRM1
- RAMP3 -> GNAS group
- GHSR -> GNAS group; GNA11 group
- CGA -> FSHR
- FSHR -> GNAS group
- 3',5'-Cyclic AMP -> RAPGEF3/RAPGEF4
- CGA -> 142037543 [LHCGR]
- 142037543 [LHCGR] -> GNAS group; GNA11 group
- alpha-Melanotropin/beta-Melanotropin/gamma-Melanotropin -> MC2R/MC3R/MC4R
- MC2R/MC3R/MC4R -> GNAS group; GNAI1 group; GNA11 group
- Corticotropin -> MC2R/MC3R/MC4R
- CCK -> CCKAR/CCKBR
- CCKAR/CCKBR -> GNA11 group; GNA13 group (GNA13, GNB1, GNB5, GNG4, GNG5, GNG7, GNG10, GNG12, GNGT2, 142040964 [GNG11])
- GNA13 group -> RHOA
- GIP -> GIPR
- GIPR -> GNAS group
- CCKBR -> GNA11 group; GNA13 group
- GUCY2C -> 3',5'-Cyclic GMP
- PRL/142045546 [PRL] -> PRLR
- PRLR -> JAK2
- JAK2 -> STAT3/142034801 [STAT5B]
- Triiodothyronine -> THRB
- Triiodothyronine -> ITGAV/ITGB3
- ITGAV/ITGB3 -> PLCB1 group; SRC
- Thyroxine -> ITGAV/ITGB3
- MLN -> MLNR
- AMH -> AMHR2
- AMHR2 -> SMAD1/SMAD5/SMAD9
- AMHR2 --- BMPR1A/BMPR1B
- SMAD1/SMAD5/SMAD9 -> SMAD4/142036998 [SMAD4]
- Estradiol-17beta -> ESR1/ESR2
- ESR1/ESR2 -> SRC
- SRC -> PIK3CD group
- PTH1R/142035060 [PTH1R] -> GNA11 group; GNAS group
- ADIPOQ -> ADIPOR2/ADIPOR1
- ADIPOR2/ADIPOR1 -> APPL1
- APPL1 -> STK11
- LEP -> LEPR
- LEPR -> JAK2
- THPO -> MPL
- MPL -> JAK2

## Genes
- PIK3CD (142030878): phosphatidylinositol 4,5-bisphosphate 3-kinase catalytic subunit delta isoform isoform X1 [K00922; EC 2.7.1.153]
- PIK3CA (142032606): phosphatidylinositol 4,5-bisphosphate 3-kinase catalytic subunit alpha isoform [K00922; EC 2.7.1.153]
- PIK3CB (142032803): phosphatidylinositol 4,5-bisphosphate 3-kinase catalytic subunit beta isoform [K00922; EC 2.7.1.153]
- DIO1 (142035249): type I thyroxine 5'-deiodinase [K01562; EC 1.21.99.4]
- PIK3R1 (142026878): phosphatidylinositol 3-kinase regulatory subunit alpha isoform X1 [K02649]
- PIK3R3 (142035176): phosphatidylinositol 3-kinase regulatory subunit gamma isoform X1 [K02649]
- PIK3R2 (142035664): phosphatidylinositol 3-kinase regulatory subunit beta [K02649]
- ADRA1A (142038293): adrenergic receptor alpha-1A [K04135]
- ADRA1B (142044376): adrenergic receptor alpha-1B [K04136]
- ADRA1D (142040204): adrenergic receptor alpha-1D [K04137]
- ADRA2A (142030354): adrenergic receptor alpha-2A [K04138]
- ADRA2B (142037666): adrenergic receptor alpha-2B [K04139]
- ADRA2C (142036948): adrenergic receptor alpha-2C [K04140]
- 142044294: adrenergic receptor alpha-2C [K04140]
- ADRB1 (142030368): adrenergic receptor beta-1 [K04141]
- ADRB2 (142044332): adrenergic receptor beta-2 [K04142]
- DRD1 (142044196): dopamine receptor D1 [K04144]
- DRD2 (142034914): dopamine receptor D2 [K04145]
- DRD3 (142034059): dopamine receptor D3 [K04146]
- DRD4 (142039992): dopamine receptor D4 [K04147]
- AGTR1 (142032724): angiotensin II receptor type 1 [K04166]
- AGTR2 (142043010): angiotensin II receptor type 2 [K04167]
- CCKAR (142037103): cholecystokinin A receptor [K04194]
- CCKBR (142041571): cholecystokinin B receptor [K04195]
- MC2R (142028921): melanocortin 2 receptor [K04200]
- MC3R (142028743): melanocortin 3 receptor [K04201]
- MC4R (142042333): melanocortin 4 receptor [K04202]
- OPRD1 (142040642): delta-type opioid receptor [K04213]
- OPRK1 (142029469): kappa-type opioid receptor [K04214]
- OPRM1 (142034977): mu-type opioid receptor [K04215]
- SSTR2 (142038419): somatostatin receptor 2 [K04218]
- SSTR3 (142041735): somatostatin receptor 3 [K04219]
- SSTR4 (142034296): somatostatin receptor 4 [K04220]
- SSTR5 (142045171): somatostatin receptor 5 [K04221]
- AVPR1A (142045477): arginine vasopressin receptor 1A [K04226]
- AVPR1B (142043715): arginine vasopressin receptor 1B [K04227]
- OXTR (142042526): oxytocin receptor [K04229]
- HCRTR2 (142041227): hypocretin (orexin) receptor 2 [K04239]
- FSHR (142037542): follicle stimulating hormone receptor [K04247]
- 142037543: lutropin-choriogonadotropic hormone receptor [K04248]
- 142036966: gonadotropin-releasing hormone II receptor-like [K04280]
- 142038447: gonadotropin-releasing hormone II receptor-like [K04280]
- 142028727: thyrotropin-releasing hormone receptor [K04282]
- TRHR (142029525): thyrotropin-releasing hormone receptor [K04282]
- GHSR (142033309): growth hormone secretagogue receptor [K04284]
- 142038441: melanin-concentrating hormone receptor 1 [K04320]
- 142029950: protein kinase A [K04345; EC 2.7.11.11]
- PRKACB (142036105): protein kinase A [K04345; EC 2.7.11.11]
- GNG12 (142035312): guanine nucleotide-binding protein G(I)/G(S)/G(O) subunit gamma-12 [K04347]
- RAPGEF4 (142031268): Rap guanine nucleotide exchange factor 4 [K04351]
- JAK2 (142027091): tyrosine-protein kinase JAK2 isoform X1 [K04447; EC 2.7.10.2]
- SMAD4 (142027290): mothers against decapentaplegic homolog 4 [K04501]
- 142036998: mothers against decapentaplegic homolog 4 [K04501]
- RHOA (142042770): transforming protein RhoA [K04513]
- INS (142039922): insulin [K04526]
- INSR (142035675): insulin receptor [K04527; EC 2.7.10.1]
- GNAO1 (142036774): guanine nucleotide-binding protein G(o) subunit alpha isoform X1 [K04534]
- GNB1 (142030823): guanine nucleotide-binding protein G(I)/G(S)/G(T) subunit beta-1 [K04536]
- GNB5 (142039090): guanine nucleotide-binding protein subunit beta-5 [K04539]
- GNG4 (142037605): guanine nucleotide-binding protein G(I)/G(S)/G(O) subunit gamma-4 [K04541]
- GNG5 (142036099): guanine nucleotide-binding protein G(I)/G(S)/G(O) subunit gamma-5 [K04542]
- GNG7 (142035345): guanine nucleotide-binding protein G(I)/G(S)/G(O) subunit gamma-7 [K04543]
- GNG10 (142026722): guanine nucleotide-binding protein G(I)/G(S)/G(O) subunit gamma-10 [K04545]
- 142040964: guanine nucleotide-binding protein G(I)/G(S)/G(O) subunit gamma-11 [K04546]
- GNGT2 (142034695): guanine nucleotide-binding protein G(I)/G(S)/G(O) subunit gamma-T2 [K04549]
- CRHR1 (142035057): corticotropin releasing hormone receptor 1 [K04578]
- CRHR2 (142038717): corticotropin releasing hormone receptor 2 [K04579]
- GIPR (142027520): gastric inhibitory polypeptide receptor [K04580]
- GCGR (142038590): glucagon receptor [K04583]
- 142045643: glucagon receptor [K04583]
- 142028587: growth hormone releasing hormone receptor [K04584]
- 142035060: parathyroid hormone receptor 1 [K04585]
- PTH1R (142038295): parathyroid hormone receptor 1 [K04585]
- GNAI1 (142029763): guanine nucleotide-binding protein G(i) subunit alpha [K04630]
- GNAI2 (142042591): guanine nucleotide-binding protein G(i) subunit alpha [K04630]
- GNAI3 (142043943): guanine nucleotide-binding protein G(i) subunit alpha [K04630]
- GNAS (142026808): guanine nucleotide-binding protein G(s) subunit alpha [K04632]
- 142027323: guanine nucleotide-binding protein G(q) subunit alpha [K04634]
- GNA11 (142035547): guanine nucleotide-binding protein subunit alpha-11 [K04635]
- 142026980: guanine nucleotide-binding protein subunit alpha-14 [K04636]
- GNA13 (142038663): guanine nucleotide-binding protein subunit alpha-13 [K04639]
- AMH (142035742): anti-mullerian hormone [K04665]
- AMHR2 (142040821): anti-mullerian hormone receptor type-2 [K04672; EC 2.7.11.30]
- BMPR1A (142030090): bone morphogenetic protein receptor type-1A [K04673; EC 2.7.11.30]
- SMAD1 (142034343): mothers against decapentaplegic homolog 1 [K04676]
- STAT3 (142034802): signal transducer and activator of transcription 3 [K04692]
- MCHR2 (142039634): melanin-concentrating hormone receptor 2 [K05054]
- LEPR (142035303): leptin receptor [K05062]
- GHR (142027382): growth hormone receptor [K05080]
- PRLR (142026443): prolactin receptor [K05081]
- MPL (142036129): thrombopoietin receptor [K05082]
- IGF1R (142038979): insulin-like growth factor 1 receptor isoform X1 [K05087; EC 2.7.10.1]
- CCK (142028679): cholecystokinin [K05226]
- POMC (142041147): proopiomelanocortin [K05228]
- SST (142033337): somatostatin [K05237]
- 142039114: arginine vasopressin [K05242]
- 142039264: oxytocin-neurophysin 1 [K05243]
- TSHB (142043710): thyrotropin subunit beta [K05251]
- GNRH1 (142038285): gonadotropin-releasing hormone [K05252]
- 142039208: gonadotropin-releasing hormone [K05252]
- TRH (142042762): thyrotropin-releasing hormone [K05253]
- CRH (142029089): corticotropin-releasing hormone [K05256]
- GIP (142035072): gastric inhibitory polypeptide [K05258]
- GCG (142031322): glucagon [K05259]
- VIP (142034979): vasoactive intestinal peptide [K05264]
- MLN (142043942): motilin [K05265]
- MLNR (142039564): motilin receptor [K05266]
- PRLH (142031605): prolactin-releasing peptide [K05269]
- LEP (142030509): leptin [K05424]
- 142035115: growth hormone [K05438]
- PRL (142042325): prolactin [K05439]
- 142045546: prolactin [K05439]
- IGF1 (142041781): insulin-like growth factor 1 [K05459]
- SRC (142025649): proto-oncogene tyrosine-protein kinase Src isoform X1 [K05704; EC 2.7.10.2]
- PLCB1 (142034356): phosphatidylinositol phospholipase C, beta [K05858; EC 3.1.4.11]
- PLCB4 (142034357): phosphatidylinositol phospholipase C, beta [K05858; EC 3.1.4.11]
- PLCB2 (142040506): phosphatidylinositol phospholipase C, beta [K05858; EC 3.1.4.11]
- PLCB3 (142045706): phosphatidylinositol phospholipase C, beta [K05858; EC 3.1.4.11]
- ITGAV (142031088): integrin alpha-V isoform X1 [K06487]
- ITGB3 (142034640): integrin beta-3 isoform X1 [K06493]
- THPO (142033316): thrombopoietin [K06854]
- IRS4 (142043024): insulin receptor substrate 2 [K07187]
- IRS2 (142044769): insulin receptor substrate 2 [K07187]
- ADIPOQ (142032812): adiponectin [K07296]
- ADIPOR2 (142041896): adiponectin receptor [K07297]
- ADIPOR1 (142043563): adiponectin receptor [K07297]
- STK11 (142035580): serine/threonine-protein kinase 11 [K07298; EC 2.7.11.1]
- PRKG1 (142030049): cGMP-dependent protein kinase 1 [K07376; EC 2.7.11.12]
- RAPGEF3 (142041016): Rap guanine nucleotide exchange factor 3 [K08014]
- ADCY1 (142042326): adenylate cyclase 1 [K08041; EC 4.6.1.1]
- ADCY2 (142042503): adenylate cyclase 2 [K08042; EC 4.6.1.1]
- ADCY3 (142040731): adenylate cyclase 3 [K08043; EC 4.6.1.1]
- ADCY5 (142031408): adenylate cyclase 5 [K08045; EC 4.6.1.1]
- ADCY6 (142040986): adenylate cyclase 6 [K08046; EC 4.6.1.1]
- ADCY7 (142036717): adenylate cyclase 7 [K08047; EC 4.6.1.1]
- ADCY8 (142029314): adenylate cyclase 8 [K08048; EC 4.6.1.1]
- ADCY9 (142045574): adenylate cyclase 9 [K08049; EC 4.6.1.1]
- SLC16A10 (142039825): MFS transporter, MCT family, solute carrier family 16 (monocarboxylic acid transporters), member 10 [K08187]
- THRB (142042453): thyroid hormone receptor beta [K08362]
- RAMP3 (142042509): receptor activity-modifying protein 3 [K08449]
- CGA (142039734): glycoprotein hormones alpha chain [K08522]
- ESR1 (142034519): estrogen receptor alpha [K08550]
- ESR2 (142032408): estrogen receptor beta [K08551]
- APPL1 (142042855): DCC-interacting protein 13 alpha [K08733]
- 142041763: solute carrier organic anion transporter family, member 1C [K08747]
- AGT (142037608): angiotensinogen [K09821]
- 142034801: signal transducer and activator of transcription 5B [K11224]
- GUCY2C (142044843): heat-stable enterotoxin receptor [K12320; EC 4.6.1.2]
- NPR1 (142036997): atrial natriuretic peptide receptor 1 [K12323; EC 4.6.1.2]
- NPR2 (142026454): atrial natriuretic peptide receptor 2 [K12324; EC 4.6.1.2]
- 142027149: atrial natriuretic peptide receptor 2 [K12324; EC 4.6.1.2]
- 142030915: natriuretic peptide A [K12334]
- 142030916: C-type natriuretic peptide 1-like [K12336]
- NPPC (142032664): C-type natriuretic peptide [K12336]
- NOS1 (142036462): nitric-oxide synthase, brain [K13240; EC 1.14.13.39]
- BMPR1B (142032299): bone morphogenetic protein receptor type-1B [K13578; EC 2.7.11.30]
- IGF2 (142040262): insulin-like growth factor 2 [K13769]
- SLC40A1 (142031101): solute carrier family 40 (iron-regulated transporter), member 1 [K14685]
- HEPHL1 (142041357): hephaestin [K14735; EC 1.16.3.1]
- HEPH (142043273): hephaestin [K14735; EC 1.16.3.1]
- PDYN (142027506): proenkephalin B (prodynorphin) [K15840]
- IRS1 (142032770): insulin receptor substrate 1 [K16172]
- SMAD5 (142044483): mothers against decapentaplegic homolog 5 [K16790]
- SMAD9 (142041588): mothers against decapentaplegic homolog 9 [K16791]
- PRKG2 (142033584): cGMP-dependent protein kinase 2 [K19477; EC 2.7.11.12]
- 142040701: cGMP-dependent protein kinase 2 [K19477; EC 2.7.11.12]
